A KEGG organism pathway
Organism: Candidatus Nitrosacidococcus tergens (Prokaryotes > Bacteria > other Gammaproteobacteria > Nitrosacidococcus)
Genes are placed on KEGG's reference pathway by orthology. The organism may not use every step.
Only part of this genome's gene assignments is listed here.

## Genes
* rpoA (NSCAC_0377): DNA-directed RNA polymerase subunit alpha [K03040; EC 2.7.7.6]
* rpoB (NSCAC_0346): DNA-directed RNA polymerase subunit beta [K03043; EC 2.7.7.6]
* rpoC (NSCAC_0347): DNA-directed RNA polymerase subunit beta' [K03046; EC 2.7.7.6]
* rpoZ (NSCAC_1456): DNA-directed RNA polymerase subunit omega [K03060; EC 2.7.7.6]

Name of this pathway: RNA polymerase - Candidatus Nitrosacidococcus tergens
KEGG pathway ntg03020
Class: Genetic Information Processing > Transcription
